Carbohydrate-active enzymes of one genome, by CAZy family (locus or protein name [GenBank protein]).
Glycoside Hydrolases (GH) in 30 proteins; GlycosylTransferases (GT) in 56 proteins; Carbohydrate Esterases (CE) in 4 proteins; Auxiliary Activitys (AA) in 4 proteins; Carbohydrate-Binding Modules (CBM) in 10 proteins

GH2 (1): NW95_00145 [ATE11699.1]
GH3 (1): NW95_13780 [ATE14104.1]
GH8 (1): NW95_22890 [ATE15923.1]
GH13 (2): NW95_08860 [ATE14639.1]; NW95_08885 [ATE13259.1]
GH15 (1): NW95_07495 [ATE13016.1]
GH18+CBM5+CBM5 (1): NW95_10080 [ATE13462.1]
GH20 (1): NW95_01175 [ATE11887.1]
GH23 (3): NW95_06435 [ATE12826.1]; NW95_04120 [ATE12413.1]; NW95_22585 [ATE15866.1]
GH23+CBM50+CBM50 (1): NW95_08610 [ATE14637.1]
GH37 (1): NW95_21430 [ATE15664.1]
GH39 (2): NW95_09815 [ATE13420.1]; NW95_16545 [ATE14825.1]
GH73 (1): NW95_04035 (FlgJ) [ATE12397.1]
GH77 (1): NW95_08865 [ATE13256.1]
GH79 (1): NW95_08925 [ATE13265.1]
GH87 (1): NW95_08045 [ATE13117.1]
GH92 (1): NW95_16960 [ATE14896.1]
GH102 (1): NW95_17970 [ATE15073.1]
GH103 (1): NW95_14400 [ATE14210.1]
GH176 (1): NW95_21580 [ATE15689.1]
GHnc (3): NW95_02780 [ATE12179.1]; NW95_01570 [ATE11960.1]; NW95_11500 [ATE13710.1]
GHnc+GH13 (1): NW95_08890 [ATE13260.1]
GT1 (1): NW95_20935 [ATE16483.1]
GT2 (13): NW95_07590 [ATE13034.1]; NW95_07225 [ATE12971.1]; NW95_20925 [ATE15578.1]; NW95_21130 [ATE16487.1]; NW95_07235 [ATE14608.1]; NW95_12425 [ATE13865.1]; NW95_24990 [ATE16283.1]; NW95_06235 [ATE12789.1]; NW95_11325 [ATE13678.1]; NW95_22865 [ATE16516.1]; NW95_07220 [ATE12970.1]; NW95_25110 [ATE16302.1]; NW95_25085 [ATE16298.1]
GT2+GT2 (1): NW95_07230 [ATE14607.1]
GT4 (13): NW95_11455 [ATE13702.1]; NW95_13675 [ATE14088.1]; NW95_25065 [ATE16295.1]; NW95_05685 [ATE12691.1]; NW95_00125 [ATE11695.1]; NW95_07830 [ATE13077.1]; NW95_00110 [ATE11692.1]; NW95_00190 [ATE11707.1]; NW95_01785 [ATE11999.1]; NW95_05710 [ATE12696.1]; NW95_06230 [ATE14598.1]; NW95_07580 [ATE13032.1]; NW95_07565 [ATE13029.1]
GT4+GT4 (1): NW95_23465 [ATE16017.1]
GT9 (7): NW95_25105 [ATE16301.1]; NW95_06640 [ATE12862.1]; NW95_15040 [ATE14322.1]; NW95_07570 [ATE13030.1]; NW95_06250 [ATE12791.1]; NW95_07585 [ATE13033.1]; NW95_25120 [ATE16554.1]
GT19 (1): NW95_12030 [ATE13800.1]
GT20 (2): NW95_13110 [ATE13986.1]; NW95_13685 [ATE14090.1]
GT21 (2): NW95_03960 [ATE12384.1]; NW95_13620 [ATE14080.1]
GT28 (1): NW95_03575 [ATE12316.1]
GT30 (1): NW95_06260 [ATE12793.1]
GT41 (1): NW95_01730 [ATE11989.1]
GT51 (5): NW95_17420 [ATE14970.1]; NW95_11835 [ATE14689.1]; NW95_02985 [ATE12215.1]; NW95_02125 [ATE12063.1]; NW95_25390 [ATE16348.1]
GT83 (1): NW95_11310 [ATE13675.1]
GT104 (1): NW95_13765 [ATE14101.1]
GT107+GT107 (1): NW95_05680 (fragment) [ATE12690.1]
GT112 (1): NW95_21915 [ATE15749.1]
GT119 (2): NW95_03580 [ATE12317.1]; NW95_15660 [ATE14432.1]
GT121 (1): NW95_07575 [ATE13031.1]
CE4 (1): NW95_11880 [ATE13773.1]
CE9 (1): NW95_01155 [ATE11883.1]
CE11 (2): NW95_03540 [ATE12309.1]; NW95_05785 [ATE12709.1]
AA10 (2): NW95_01630 [ATE11970.1]; NW95_17645 [ATE15012.1]
CBM13+CBM13+AA5 (2): NW95_09010 [ATE13280.1]; NW95_23260 [ATE15986.1]
CBM48+GH13 (2): NW95_08870 [ATE13257.1]; NW95_08875 [ATE13258.1]
CBM50 (4): NW95_08800 [ATE13246.1]; NW95_23795 [ATE16532.1]; NW95_11160 [ATE13649.1]; NW95_19220 [ATE15282.1]

The entry described above is Burkholderia mallei Turkey6.